Glycerophospholipid metabolism in Alicyclobacillus ferrooxydans TC 34
Subsystem of EMBL GEMs Alicyclobacillus ferrooxydans TC 34, a genome-scale metabolic model of Alicyclobacillus ferrooxydans TC 34. It holds 113 reactions and 16 genes.
The model file names no subsystems; reactions are grouped by the subsystem or pathway that their identifiers have in BiGG, VMH, KEGG or MetaCyc, so a group may be only a fragment of its pathway.

reaction | equation | compartment | EC | gene rule | PMID
Acyl-(acyl carrier protein):phosphate acyltransferase (C14:1) | H+ + Phosphate + Cis-tetradec-7-enoyl-[acyl-carrier protein] (n-C14:1) → Acyl carrier protein + Tetradecanoyl-phosphate (n-C14:1) | cytosol | - | - | -
Acyl-phosphate:glycerol-3-phosphate acyltransferase (C14:1) | Glycerol 3-phosphate + Tetradecanoyl-phosphate (n-C14:1) → 1-tetradec-7-enoyl-sn-glycerol 3-phosphate + H+ + Phosphate | cytosol | - | WP_054969433.1 | -
1-tetradec-7-enoyl-sn-glycerol 3-phosphate O-acyltransferase (n-C14:1) | 1-tetradec-7-enoyl-sn-glycerol 3-phosphate + Cis-tetradec-7-enoyl-[acyl-carrier protein] (n-C14:1) → Acyl carrier protein + 1,2-ditetradec-7-enoyl-sn-glycerol 3-phosphate | cytosol | 2.3.1.51 | - | -
CDP-diacylglycerol synthetase (n-C14:1) | CTP + H+ + 1,2-ditetradec-7-enoyl-sn-glycerol 3-phosphate → CDP-1,2-ditetradec-7-enoylglycerol + Diphosphate | cytosol | 2.7.7.41 | - | -
Phosphatidylglycerol synthase (n-C14:1) | CDP-1,2-ditetradec-7-enoylglycerol + Glycerol 3-phosphate → CMP + H+ + Phosphatidylglycerophosphate (ditetradec-7-enoyl, n-C14:1) | cytosol | - | WP_054970545.1 | -
Phosphatidylglycerol phosphate phosphatase (n-C14:1) | H2O + Phosphatidylglycerophosphate (ditetradec-7-enoyl, n-C14:1) → Phosphatidylglycerol (ditetradec-7-enoyl, n-C14:1) + Phosphate | cytosol | - | WP_054967963.1 | -
Phosphatidylserine syntase (n-C14:1) | CDP-1,2-ditetradec-7-enoylglycerol + L-Serine → CMP + H+ + Phosphatidylserine (ditetradec-7-enoyl, n-C14:1) | cytosol | - | WP_054968821.1 | -
Phosphatidylserine decarboxylase (n-C14:1) | H+ + Phosphatidylserine (ditetradec-7-enoyl, n-C14:1) → CO2 + Phosphatidylethanolamine (ditetradec-7-enoyl, n-C14:1) | cytosol | - | WP_054967698.1 | -
Phosphatidate phosphatase (n-C14:1) | H2O + 1,2-ditetradec-7-enoyl-sn-glycerol 3-phosphate → 1,2-Diacyl-sn-glycerol (ditetradec-7-enoyl, n-C14:1) + Phosphate | cytosol | - | WP_054967963.1 | -
Diacylglycerol kinase (n-C14:1) | 1,2-Diacyl-sn-glycerol (ditetradec-7-enoyl, n-C14:1) + ATP → ADP + H+ + 1,2-ditetradec-7-enoyl-sn-glycerol 3-phosphate | cytosol | - | - | -
Lysophospholipase L2 (2-acylglycerophosphoethanolamine, n-C14:1) | 2-Acyl-sn-glycero-3-phosphoethanolamine (n-C14:1) + H2O → Sn-Glycero-3-phosphoethanolamine + H+ + Tetradecenoate (n-C14:1) | cytosol | - | - | -
Glycerophosphodiester phosphodiesterase (Glycerophosphoethanolamine) | Sn-Glycero-3-phosphoethanolamine + H2O → Ethanolamine + Glycerol 3-phosphate + H+ | cytosol | 3.1.4.46 | WP_083485933.1 or WP_083486020.1 | -
Glycerol-3-phosphate acyltransferase (C12:0) | Dodecanoyl-ACP (n-C12:0ACP) + Glycerol 3-phosphate → 1-dodecanoyl-sn-glycerol 3-phosphate + Acyl carrier protein | cytosol | 2.3.1.15 | WP_054967711.1 | -
1-tetradecanoyl-sn-glycerol 3-phosphate O-acyltransferase (n-C12:0) | 1-dodecanoyl-sn-glycerol 3-phosphate + Dodecanoyl-ACP (n-C12:0ACP) → Acyl carrier protein + 1,2-didodecanoyl-sn-glycerol 3-phosphate | cytosol | 2.3.1.51 | - | -
CDP-diacylglycerol synthetase (n-C12:0) | CTP + H+ + 1,2-didodecanoyl-sn-glycerol 3-phosphate → CDP-1,2-didodecanoylglycerol + Diphosphate | cytosol | 2.7.7.41 | WP_054971400.1 | -
Phosphatidylglycerol synthase (n-C12:0) | CDP-1,2-didodecanoylglycerol + Glycerol 3-phosphate → CMP + H+ + Phosphatidylglycerophosphate (didodecanoyl, n-C12:0) | cytosol | 2.7.8.5 | WP_054970545.1 | -
Phosphatidylglycerol phosphate phosphatase (n-C14:0) | H2O + Phosphatidylglycerophosphate (didodecanoyl, n-C12:0) → Phosphatidylglycerol (didodecanoyl, n-C12:0) + Phosphate | cytosol | 3.1.3.27 | WP_054967963.1 | -
Phosphatidylserine syntase (n-C12:0) | CDP-1,2-didodecanoylglycerol + L-Serine → CMP + H+ + Phosphatidylserine (didodecanoyl, n-C12:0) | cytosol | 2.7.8.8 | WP_054968821.1 | -
Phosphatidylserine decarboxylase (n-C12:0) | H+ + Phosphatidylserine (didodecanoyl, n-C12:0) → CO2 + Phosphatidylethanolamine (didodecanoyl, n-C12:0) | cytosol | 4.1.1.65 | WP_054967698.1 | -
Phosphatidate phosphatase (n-C12:0) | H2O + 1,2-didodecanoyl-sn-glycerol 3-phosphate → 1,2-Diacyl-sn-glycerol (didodecanoyl, n-C12:0) + Phosphate | cytosol | - | WP_054967963.1 | -
Diacylglycerol kinase (n-C12:0) | 1,2-Diacyl-sn-glycerol (didodecanoyl, n-C12:0) + ATP → ADP + H+ + 1,2-didodecanoyl-sn-glycerol 3-phosphate | cytosol | - | WP_083486612.1 | -
Glycerol-3-phosphate acyltransferase (C14:0) | Glycerol 3-phosphate + Myristoyl-ACP (n-C14:0ACP) → 1-tetradecanoyl-sn-glycerol 3-phosphate + Acyl carrier protein | cytosol | 2.3.1.15 | WP_054967711.1 | -
1-tetradecanoyl-sn-glycerol 3-phosphate O-acyltransferase (n-C14:0) | 1-tetradecanoyl-sn-glycerol 3-phosphate + Myristoyl-ACP (n-C14:0ACP) → Acyl carrier protein + 1,2-ditetradecanoyl-sn-glycerol 3-phosphate | cytosol | 2.3.1.51 | - | -
CDP-diacylglycerol synthetase (n-C14:0) | CTP + H+ + 1,2-ditetradecanoyl-sn-glycerol 3-phosphate → CDP-1,2-ditetradecanoylglycerol + Diphosphate | cytosol | 2.7.7.41 | WP_054971400.1 | -
Phosphatidylglycerol synthase (n-C14:0) | CDP-1,2-ditetradecanoylglycerol + Glycerol 3-phosphate → CMP + H+ + Phosphatidylglycerophosphate (ditetradecanoyl, n-C14:0) | cytosol | - | WP_054970545.1 | -
Phosphatidylglycerol phosphate phosphatase (n-C14:0) | H2O + Phosphatidylglycerophosphate (ditetradecanoyl, n-C14:0) → Phosphatidylglycerol (ditetradecanoyl, n-C14:0) + Phosphate | cytosol | - | WP_054967963.1 | -
Phosphatidylserine syntase (n-C14:0) | CDP-1,2-ditetradecanoylglycerol + L-Serine → CMP + H+ + Phosphatidylserine (ditetradecanoyl, n-C14:0) | cytosol | - | WP_054968821.1 | -
Phosphatidylserine decarboxylase (n-C14:0) | H+ + Phosphatidylserine (ditetradecanoyl, n-C14:0) → CO2 + Phosphatidylethanolamine (ditetradecanoyl, n-C14:0) | cytosol | - | WP_054967698.1 | -
Phosphatidate phosphatase (n-C14:0) | H2O + 1,2-ditetradecanoyl-sn-glycerol 3-phosphate → 1,2-Diacyl-sn-glycerol (ditetradecanoyl, n-C14:0) + Phosphate | cytosol | - | WP_054967963.1 | -
Diacylglycerol kinase (n-C14:0) | 1,2-Diacyl-sn-glycerol (ditetradecanoyl, n-C14:0) + ATP → ADP + H+ + 1,2-ditetradecanoyl-sn-glycerol 3-phosphate | cytosol | - | WP_083486612.1 | -
Glycerol-3-phosphate acyltransferase (C16:0) | Glycerol 3-phosphate + Palmitoyl-ACP (n-C16:0ACP) → 1-hexadecanoyl-sn-glycerol 3-phosphate + Acyl carrier protein | cytosol | 2.3.1.15 | WP_054967711.1 | -
1-hexadecanoyl-sn-glycerol 3-phosphate O-acyltransferase (n-C16:0) | 1-hexadecanoyl-sn-glycerol 3-phosphate + Palmitoyl-ACP (n-C16:0ACP) → Acyl carrier protein + 1,2-dihexadecanoyl-sn-glycerol 3-phosphate | cytosol | 2.3.1.51 | WP_054969428.1 | -
CDP-diacylglycerol synthetase (n-C16:0) | CTP + H+ + 1,2-dihexadecanoyl-sn-glycerol 3-phosphate → CDP-1,2-dihexadecanoylglycerol + Diphosphate | cytosol | 2.7.7.41 | WP_054971400.1 | -
Phosphatidylglycerol synthase (n-C16:0) | CDP-1,2-dihexadecanoylglycerol + Glycerol 3-phosphate → CMP + H+ + Phosphatidylglycerophosphate (dihexadecanoyl, n-C16:0) | cytosol | 2.7.8.5 | WP_054970545.1 | -
Phosphatidylglycerol phosphate phosphatase (n-C16:0) | H2O + Phosphatidylglycerophosphate (dihexadecanoyl, n-C16:0) → Phosphatidylglycerol (dihexadecanoyl, n-C16:0) + Phosphate | cytosol | 3.1.3.27 | WP_054967963.1 | -
Phosphatidylserine syntase (n-C16:0) | CDP-1,2-dihexadecanoylglycerol + L-Serine → CMP + H+ + Phosphatidylserine (dihexadecanoyl, n-C16:0) | cytosol | 2.7.8.8 | WP_054968821.1 | -
Phosphatidylserine decarboxylase (n-C16:0) | H+ + Phosphatidylserine (dihexadecanoyl, n-C16:0) → CO2 + Phosphatidylethanolamine (dihexadecanoyl, n-C16:0) | cytosol | 4.1.1.65 | WP_054967698.1 | -
Phosphatidate phosphatase (n-C16:0) | H2O + 1,2-dihexadecanoyl-sn-glycerol 3-phosphate → 1,2-Diacyl-sn-glycerol (dihexadecanoyl, n-C16:0) + Phosphate | cytosol | 3.1.3.4 | WP_054967963.1 or WP_083486468.1 | -
Diacylglycerol kinase (n-C16:0) | 1,2-Diacyl-sn-glycerol (dihexadecanoyl, n-C16:0) + ATP → ADP + H+ + 1,2-dihexadecanoyl-sn-glycerol 3-phosphate | cytosol | 2.7.1.107 | WP_083486612.1 | -
Glycerol-3-phosphate acyltransferase (C16:1) | Glycerol 3-phosphate + Cis-hexadec-9-enoyl-[acyl-carrier protein] (n-C16:1) → 1-hexadec-9-enoyl-sn-glycerol 3-phosphate + Acyl carrier protein | cytosol | 2.3.1.15 | WP_054967711.1 | -
1-hexadec-7-enoyl-sn-glycerol 3-phosphate O-acyltransferase (n-C16:1) | 1-hexadec-9-enoyl-sn-glycerol 3-phosphate + Cis-hexadec-9-enoyl-[acyl-carrier protein] (n-C16:1) → Acyl carrier protein + 1,2-dihexadec-9-enoyl-sn-glycerol 3-phosphate | cytosol | 2.3.1.51 | WP_054969428.1 | -
CDP-diacylglycerol synthetase (n-C16:1) | CTP + H+ + 1,2-dihexadec-9-enoyl-sn-glycerol 3-phosphate → CDP-1,2-dihexadec-9-enoylglycerol + Diphosphate | cytosol | 2.7.7.41 | WP_054971400.1 | -
Phosphatidylglycerol synthase (n-C16:1) | CDP-1,2-dihexadec-9-enoylglycerol + Glycerol 3-phosphate → CMP + H+ + Phosphatidylglycerophosphate (dihexadec-9-enoyl, n-C16:1) | cytosol | 2.7.8.5 | WP_054970545.1 | -
Phosphatidylglycerol phosphate phosphatase (n-C16:1) | H2O + Phosphatidylglycerophosphate (dihexadec-9-enoyl, n-C16:1) → Phosphatidylglycerol (dihexadec-9-enoyl, n-C16:1) + Phosphate | cytosol | 3.1.3.27 | WP_054967963.1 | -
Phosphatidylserine syntase (n-C16:1) | CDP-1,2-dihexadec-9-enoylglycerol + L-Serine → CMP + H+ + Phosphatidylserine (dihexadec-9-enoyl, n-C16:1) | cytosol | 2.7.8.8 | WP_054968821.1 | -
Phosphatidylserine decarboxylase (n-C16:1) | H+ + Phosphatidylserine (dihexadec-9-enoyl, n-C16:1) → CO2 + Phosphatidylethanolamine (dihexadec-9enoyl, n-C16:1) | cytosol | 4.1.1.65 | WP_054967698.1 | -
Phosphatidate phosphatase (n-C16:1) | H2O + 1,2-dihexadec-9-enoyl-sn-glycerol 3-phosphate → 1,2-Diacyl-sn-glycerol (dihexadec-9-enoyl, n-C16:1) + Phosphate | cytosol | - | WP_054967963.1 | -
Diacylglycerol kinase (n-C16:1) | 1,2-Diacyl-sn-glycerol (dihexadec-9-enoyl, n-C16:1) + ATP → ADP + H+ + 1,2-dihexadec-9-enoyl-sn-glycerol 3-phosphate | cytosol | - | WP_083486612.1 | -
Glycerol-3-phosphate acyltransferase (C18:0) | Glycerol 3-phosphate + Octadecanoyl-ACP (n-C18:0ACP) → 1-octadecanoyl-sn-glycerol 3-phosphate + Acyl carrier protein | cytosol | 2.3.1.15 | WP_054967711.1 | -
1-octadecanoyl-sn-glycerol 3-phosphate O-acyltransferase (n-C18:0) | 1-octadecanoyl-sn-glycerol 3-phosphate + Octadecanoyl-ACP (n-C18:0ACP) → Acyl carrier protein + 1,2-dioctadecanoyl-sn-glycerol 3-phosphate | cytosol | 2.3.1.51 | WP_054969428.1 | -
CDP-diacylglycerol synthetase (n-C18:0) | CTP + H+ + 1,2-dioctadecanoyl-sn-glycerol 3-phosphate → CDP-1,2-dioctadecanoylglycerol + Diphosphate | cytosol | 2.7.7.41 | WP_054971400.1 | -
Phosphatidylglycerol synthase (n-C18:0) | CDP-1,2-dioctadecanoylglycerol + Glycerol 3-phosphate → CMP + H+ + Phosphatidylglycerophosphate (dioctadecanoyl, n-C18:0) | cytosol | 2.7.8.5 | WP_054970545.1 | -
Phosphatidylglycerol phosphate phosphatase (n-C18:0) | H2O + Phosphatidylglycerophosphate (dioctadecanoyl, n-C18:0) → Phosphatidylglycerol (dioctadecanoyl, n-C18:0) + Phosphate | cytosol | 3.1.3.27 | WP_054967963.1 | -
Phosphatidylserine syntase (n-C18:0) | CDP-1,2-dioctadecanoylglycerol + L-Serine → CMP + H+ + Phosphatidylserine (dioctadecanoyl, n-C18:0) | cytosol | 2.7.8.8 | WP_054968821.1 | -
Phosphatidylserine decarboxylase (n-C18:0) | H+ + Phosphatidylserine (dioctadecanoyl, n-C18:0) → CO2 + Phosphatidylethanolamine (dioctadecanoyl, n-C18:0) | cytosol | 4.1.1.65 | WP_054967698.1 | -
Phosphatidate phosphatase (n-C18:0) | H2O + 1,2-dioctadecanoyl-sn-glycerol 3-phosphate → 1,2-Diacyl-sn-glycerol (dioctadecanoyl, n-C18:0) + Phosphate | cytosol | - | WP_054967963.1 | -
Diacylglycerol kinase (n-C18:0) | 1,2-Diacyl-sn-glycerol (dioctadecanoyl, n-C18:0) + ATP → ADP + H+ + 1,2-dioctadecanoyl-sn-glycerol 3-phosphate | cytosol | - | WP_083486612.1 | -
Glycerol-3-phosphate acyltransferase (C18:1) | Glycerol 3-phosphate + Cis-octadec-11-enoyl-[acyl-carrier protein] (n-C18:1) → 1-octadec-11-enoyl-sn-glycerol 3-phosphate + Acyl carrier protein | cytosol | 2.3.1.15 | WP_054967711.1 | -
1-octadec-7-enoyl-sn-glycerol 3-phosphate O-acyltransferase (n-C18:1) | 1-octadec-11-enoyl-sn-glycerol 3-phosphate + Cis-octadec-11-enoyl-[acyl-carrier protein] (n-C18:1) → Acyl carrier protein + 1,2-dioctadec-11-enoyl-sn-glycerol 3-phosphate | cytosol | 2.3.1.51 | WP_054969428.1 | -
CDP-diacylglycerol synthetase (n-C18:1) | CTP + H+ + 1,2-dioctadec-11-enoyl-sn-glycerol 3-phosphate → CDP-1,2-dioctadec-11-enoylglycerol + Diphosphate | cytosol | 2.7.7.41 | WP_054971400.1 | -
Phosphatidylglycerol synthase (n-C18:1) | CDP-1,2-dioctadec-11-enoylglycerol + Glycerol 3-phosphate → CMP + H+ + Phosphatidylglycerophosphate (dioctadec-11-enoyl, n-C18:1) | cytosol | 2.7.8.5 | WP_054970545.1 | -
Phosphatidylglycerol phosphate phosphatase (n-C18:1) | H2O + Phosphatidylglycerophosphate (dioctadec-11-enoyl, n-C18:1) → Phosphatidylglycerol (dioctadec-11-enoyl, n-C18:1) + Phosphate | cytosol | 3.1.3.27 | WP_054967963.1 | -
Phosphatidylserine syntase (n-C18:1) | CDP-1,2-dioctadec-11-enoylglycerol + L-Serine → CMP + H+ + Phosphatidylserine (dioctadec-11-enoyl, n-C18:1) | cytosol | 2.7.8.8 | WP_054968821.1 | -
Phosphatidylserine decarboxylase (n-C18:1) | H+ + Phosphatidylserine (dioctadec-11-enoyl, n-C18:1) → CO2 + Phosphatidylethanolamine (dioctadec-11-enoyl, n-C18:1) | cytosol | 4.1.1.65 | WP_054967698.1 | -
Phosphatidate phosphatase (n-C18:1) | H2O + 1,2-dioctadec-11-enoyl-sn-glycerol 3-phosphate → 1,2-Diacyl-sn-glycerol (dioctadec-11-enoyl, n-C18:1) + Phosphate | cytosol | - | WP_054967963.1 | -
Diacylglycerol kinase (n-C18:1) | 1,2-Diacyl-sn-glycerol (dioctadec-11-enoyl, n-C18:1) + ATP → ADP + H+ + 1,2-dioctadec-11-enoyl-sn-glycerol 3-phosphate | cytosol | - | WP_083486612.1 | -
Glycerol-3-phosphate dehydrogenase (NAD) | Glycerol 3-phosphate + NAD+ ⇌ Dihydroxyacetone phosphate + H+ + NADH | cytosol | 1.1.1.94 | WP_054969434.1 | -
Glycerol 3 phosphate dehydrogenase  menaquinone 7 | Glycerol 3-phosphate + Menaquinone 7 → Dihydroxyacetone phosphate + Menaquinol 7 | cytosol | - | WP_054968502.1 | -
Lysophospholipase L2 (2-acylglycerophosphoethanolamine, n-C16:0) | 2-Acyl-sn-glycero-3-phosphoethanolamine (n-C16:0) + H2O → Sn-Glycero-3-phosphoethanolamine + H+ + Hexadecanoate (n-C16:0) | cytosol | 3.1.1.5 | WP_054969808.1 | -
Lysophospholipase L2 (2-acylglycerophosphoethanolamine, n-C16:1) | 2-Acyl-sn-glycero-3-phosphoethanolamine (n-C16:1) + H2O → Sn-Glycero-3-phosphoethanolamine + H+ + Hexadecenoate (n-C16:1) | cytosol | - | - | -
2-acyl-glycerophospho-ethanolamine acyltransferase (n-C16:1) | 2-Acyl-sn-glycero-3-phosphoethanolamine (n-C16:1) + ATP + Hexadecenoate (n-C16:1) → AMP + Phosphatidylethanolamine (dihexadec-9enoyl, n-C16:1) + Diphosphate | cytosol | - | - | -
Lysophospholipase L2 (2-acylglycerophosphoethanolamine, n-C18:0) | 2-Acyl-sn-glycero-3-phosphoethanolamine (n-C18:0) + H2O → Sn-Glycero-3-phosphoethanolamine + H+ + Octadecanoate (n-C18:0) | cytosol | 3.1.1.5 | WP_054969808.1 | -
Lysophospholipase L2 (2-acylglycerophosphoethanolamine, n-C18:1) | 2-Acyl-sn-glycero-3-phosphoethanolamine (n-C18:1) + H2O → Sn-Glycero-3-phosphoethanolamine + H+ + Octadecenoate (n-C18:1) | cytosol | - | - | -
Lysophospholipase L2 (2-acylglycerophosphoglycerol, n-C18:1) | 2-Acyl-sn-glycero-3-phosphoglycerol (n-C18:1) + H2O → Glycerophosphoglycerol + H+ + Octadecenoate (n-C18:1) | cytosol | - | - | -
Glycerophosphodiester phosphodiesterase (Glycerophosphoglycerol) | Glycerophosphoglycerol + H2O → Glycerol + Glycerol 3-phosphate + H+ | cytosol | 3.1.4.46 | WP_083485933.1 or WP_083486020.1 | -
Phosphatidylglycerol phosphate phosphatase (periplasm, n-C14:0) | H2O + Phosphatidylglycerophosphate (didodecanoyl, n-C12:0) → Phosphatidylglycerol (didodecanoyl, n-C12:0) + Phosphate | periplasm | 3.1.3.27 | WP_054967963.1 | -
Cardiolipin synthase (periplasmic, n-C12:0) | 2 Phosphatidylglycerol (didodecanoyl, n-C12:0) ⇌ Cardiolipin (tetradodecanoyl, n-C12:0) + Glycerol | periplasm | - | WP_083486208.1 | -
Cardiolipin hydrolase (periplasm, n-C12:0) | Cardiolipin (tetradodecanoyl, n-C12:0) + H2O → H+ + 1,2-didodecanoyl-sn-glycerol 3-phosphate + Phosphatidylglycerol (didodecanoyl, n-C12:0) | periplasm | - | - | -
Phosphatidate phosphatase (periplasmic, n-C12:0) | H2O + 1,2-didodecanoyl-sn-glycerol 3-phosphate → 1,2-Diacyl-sn-glycerol (didodecanoyl, n-C12:0) + Phosphate | periplasm | - | WP_054967963.1 | -
Cardiolipin synthase (periplasmic, n-C14:0) | 2 Phosphatidylglycerol (ditetradecanoyl, n-C14:0) ⇌ Cardiolipin (tetratetradecanoyl, n-C14:0) + Glycerol | periplasm | - | WP_083486208.1 | -
Cardiolipin hydrolase (periplasm, n-C14:0) | Cardiolipin (tetratetradecanoyl, n-C14:0) + H2O → H+ + 1,2-ditetradecanoyl-sn-glycerol 3-phosphate + Phosphatidylglycerol (ditetradecanoyl, n-C14:0) | periplasm | - | - | -
Phosphatidate phosphatase (periplasmic, n-C14:0) | H2O + 1,2-ditetradecanoyl-sn-glycerol 3-phosphate → 1,2-Diacyl-sn-glycerol (ditetradecanoyl, n-C14:0) + Phosphate | periplasm | - | WP_054967963.1 | -
Cardiolipin synthase (periplasmic, n-C14:1) | 2 Phosphatidylglycerol (ditetradec-7-enoyl, n-C14:1) ⇌ Cardiolipin (tetratetradec-7-enoyl, n-C14:1) + Glycerol | periplasm | - | WP_083486208.1 | -
Cardiolipin hydrolase (periplasm, n-C14:1) | Cardiolipin (tetratetradec-7-enoyl, n-C14:1) + H2O → H+ + 1,2-ditetradec-7-enoyl-sn-glycerol 3-phosphate + Phosphatidylglycerol (ditetradec-7-enoyl, n-C14:1) | periplasm | - | - | -
Phosphatidate phosphatase (periplasmic, n-C14:1) | H2O + 1,2-ditetradec-7-enoyl-sn-glycerol 3-phosphate → 1,2-Diacyl-sn-glycerol (ditetradec-7-enoyl, n-C14:1) + Phosphate | periplasm | - | WP_054967963.1 | -
Cardiolipin synthase (periplasmic, n-C16:0) | 2 Phosphatidylglycerol (dihexadecanoyl, n-C16:0) ⇌ Cardiolipin (tetrahexadecanoyl, n-C16:0) + Glycerol | periplasm | - | WP_083486208.1 | -
Cardiolipin hydrolase (periplasm, n-C16:0) | Cardiolipin (tetrahexadecanoyl, n-C16:0) + H2O → H+ + 1,2-dihexadecanoyl-sn-glycerol 3-phosphate + Phosphatidylglycerol (dihexadecanoyl, n-C16:0) | periplasm | - | - | -
Phosphatidate phosphatase (periplasmic, n-C16:0) | H2O + 1,2-dihexadecanoyl-sn-glycerol 3-phosphate → 1,2-Diacyl-sn-glycerol (dihexadecanoyl, n-C16:0) + Phosphate | periplasm | 3.1.3.4 | WP_054967963.1 | -
Cardiolipin synthase (periplasmic, n-C16:1) | 2 Phosphatidylglycerol (dihexadec-9-enoyl, n-C16:1) ⇌ Cardiolipin (tetrahexadec-9-enoyl, n-C16:1) + Glycerol | periplasm | - | WP_083486208.1 | -
Cardiolipin hydrolase (periplasm, n-C16:1) | Cardiolipin (tetrahexadec-9-enoyl, n-C16:1) + H2O → H+ + 1,2-dihexadec-9-enoyl-sn-glycerol 3-phosphate + Phosphatidylglycerol (dihexadec-9-enoyl, n-C16:1) | periplasm | - | - | -
Phosphatidate phosphatase (periplasmic, n-C16:1) | H2O + 1,2-dihexadec-9-enoyl-sn-glycerol 3-phosphate → 1,2-Diacyl-sn-glycerol (dihexadec-9-enoyl, n-C16:1) + Phosphate | periplasm | - | WP_054967963.1 | -
Cardiolipin synthase (periplasmic, n-C18:0) | 2 Phosphatidylglycerol (dioctadecanoyl, n-C18:0) ⇌ Cardiolipin (tetraoctadecanoyl, n-C18:0) + Glycerol | periplasm | - | WP_083486208.1 | -
Cardiolipin hydrolase (periplasm, n-C18:0) | Cardiolipin (tetraoctadecanoyl, n-C18:0) + H2O → H+ + 1,2-dioctadecanoyl-sn-glycerol 3-phosphate + Phosphatidylglycerol (dioctadecanoyl, n-C18:0) | periplasm | - | - | -
Phosphatidate phosphatase (periplasmic, n-C18:0) | H2O + 1,2-dioctadecanoyl-sn-glycerol 3-phosphate → 1,2-Diacyl-sn-glycerol (dioctadecanoyl, n-C18:0) + Phosphate | periplasm | - | WP_054967963.1 | -
Cardiolipin synthase (periplasmic, n-C18:1) | 2 Phosphatidylglycerol (dioctadec-11-enoyl, n-C18:1) ⇌ Cardiolipin (tetraoctadec-11-enoyl, n-C18:1) + Glycerol | periplasm | - | WP_083486208.1 | -
Cardiolipin hydrolase (periplasm, n-C18:1) | Cardiolipin (tetraoctadec-11-enoyl, n-C18:1) + H2O → H+ + 1,2-dioctadec-11-enoyl-sn-glycerol 3-phosphate + Phosphatidylglycerol (dioctadec-11-enoyl, n-C18:1) | periplasm | - | - | -
Phosphatidate phosphatase (periplasmic, n-C18:1) | H2O + 1,2-dioctadec-11-enoyl-sn-glycerol 3-phosphate → 1,2-Diacyl-sn-glycerol (dioctadec-11-enoyl, n-C18:1) + Phosphate | periplasm | - | WP_054967963.1 | -
Phospholipase A1 (phosphatidylglycerol, n-C18:1) (periplasm) | H2O + Phosphatidylglycerol (dioctadec-11-enoyl, n-C18:1) → 2-Acyl-sn-glycero-3-phosphoglycerol (n-C18:1) + H+ + Octadecenoate (n-C18:1) | periplasm | - | - | -
Phosphatidylglycerol phosphate phosphatase (periplasm, n-C14:0) | H2O + Phosphatidylglycerophosphate (ditetradecanoyl, n-C14:0) → Phosphatidylglycerol (ditetradecanoyl, n-C14:0) + Phosphate | periplasm | - | WP_054967963.1 | -
Phosphatidylglycerol phosphate phosphatase (periplasm, n-C14:1) | H2O + Phosphatidylglycerophosphate (ditetradec-7-enoyl, n-C14:1) → Phosphatidylglycerol (ditetradec-7-enoyl, n-C14:1) + Phosphate | periplasm | - | WP_054967963.1 | -
Phosphatidylglycerol phosphate phosphatase (periplasm, n-C16:0) | H2O + Phosphatidylglycerophosphate (dihexadecanoyl, n-C16:0) → Phosphatidylglycerol (dihexadecanoyl, n-C16:0) + Phosphate | periplasm | 3.1.3.27 | WP_054967963.1 | -
Phosphatidylglycerol phosphate phosphatase (periplasm, n-C16:1) | H2O + Phosphatidylglycerophosphate (dihexadec-9-enoyl, n-C16:1) → Phosphatidylglycerol (dihexadec-9-enoyl, n-C16:1) + Phosphate | periplasm | 3.1.3.27 | WP_054967963.1 | -
Phosphatidylglycerol phosphate phosphatase (periplasm, n-C18:0) | H2O + Phosphatidylglycerophosphate (dioctadecanoyl, n-C18:0) → Phosphatidylglycerol (dioctadecanoyl, n-C18:0) + Phosphate | periplasm | 3.1.3.27 | WP_054967963.1 | -
Phosphatidylglycerol phosphate phosphatase (periplasm, n-C18:1) | H2O + Phosphatidylglycerophosphate (dioctadec-11-enoyl, n-C18:1) → Phosphatidylglycerol (dioctadec-11-enoyl, n-C18:1) + Phosphate | periplasm | 3.1.3.27 | WP_054967963.1 | -
Phospholipase A1 (phosphatidylethanolamine, n-C14:1) (periplasm) | H2O + Phosphatidylethanolamine (ditetradec-7-enoyl, n-C14:1) → 2-Acyl-sn-glycero-3-phosphoethanolamine (n-C14:1) + H+ + Tetradecenoate (n-C14:1) | periplasm | - | - | -
Phospholipase A1 (phosphatidylethanolamine, n-C16:0) (periplasm) | H2O + Phosphatidylethanolamine (dihexadecanoyl, n-C16:0) → 2-Acyl-sn-glycero-3-phosphoethanolamine (n-C16:0) + H+ + Hexadecanoate (n-C16:0) | periplasm | 3.1.1.32 | - | -
Phospholipase A1 (phosphatidylethanolamine, n-C16:1) (periplasm) | H2O + Phosphatidylethanolamine (dihexadec-9enoyl, n-C16:1) → 2-Acyl-sn-glycero-3-phosphoethanolamine (n-C16:1) + H+ + Hexadecenoate (n-C16:1) | periplasm | - | - | -
Phospholipase A1 (phosphatidylethanolamine, n-C18:0) (periplasm) | H2O + Phosphatidylethanolamine (dioctadecanoyl, n-C18:0) → 2-Acyl-sn-glycero-3-phosphoethanolamine (n-C18:0) + H+ + Octadecanoate (n-C18:0) | periplasm | 3.1.1.32 | - | -
Phospholipase A1 (phosphatidylethanolamine, n-C18:1) (periplasm) | H2O + Phosphatidylethanolamine (dioctadec-11-enoyl, n-C18:1) → 2-Acyl-sn-glycero-3-phosphoethanolamine (n-C18:1) + H+ + Octadecenoate (n-C18:1) | periplasm | - | - | -
Phospholipase A2 (phosphatidylethanolamine, n-C12:0) (periplasm) | H2O + Phosphatidylethanolamine (didodecanoyl, n-C12:0) → 1-Acyl-sn-glycero-3-phosphoethanolamine (n-C12:0) + Dodecanoate (n-C12:0) + H+ | periplasm | - | - | -
Lysophospholipase L1 (2-acylglycerophosphoethanolamine, n-C12:0) (periplasm) | 1-Acyl-sn-glycero-3-phosphoethanolamine (n-C12:0) + H2O → Dodecanoate (n-C12:0) + Sn-Glycero-3-phosphoethanolamine + H+ | periplasm | - | - | -
Phospholipase A2 (phosphatidylethanolamine, n-C14:0) (periplasm) | H2O + Phosphatidylethanolamine (ditetradecanoyl, n-C14:0) → 1-Acyl-sn-glycero-3-phosphoethanolamine (n-C14:0) + H+ + Tetradecanoate (n-C14:0) | periplasm | - | - | -
Lysophospholipase L1 (2-acylglycerophosphoethanolamine, n-C14:0) (periplasm) | 1-Acyl-sn-glycero-3-phosphoethanolamine (n-C14:0) + H2O → Sn-Glycero-3-phosphoethanolamine + H+ + Tetradecanoate (n-C14:0) | periplasm | - | - | -